UDP-N-acetyl-alpha-D-glucosamine biosynthesis in Agrococcus jejuensis

Class: Nucleotide-sugar biosynthesis. Proteins placed by automatic annotation (unreviewed entries).

Sub-pathway: UDP-N-acetyl-alpha-D-glucosamine from N-acetyl-alpha-D-glucosamine 1-phosphate
Step 1 of 1: UDP-N-acetylglucosamine diphosphorylase (EC 2.7.7.23); glucosamine-1-phosphate N-acetyltransferase (EC 2.3.1.157). Genes: glmU (SAMN04489720_2517, A0A1G8FKS5)
  N-acetyl-alpha-D-glucosamine 1-phosphate + UTP + H(+) = UDP-N-acetyl-alpha-D-glucosamine + diphosphate [RHEA:13509]
  alpha-D-glucosamine 1-phosphate + acetyl-CoA = N-acetyl-alpha-D-glucosamine 1-phosphate + CoA + H(+) [RHEA:13725]
